Gut microbiome atlas model msp_0199: One carbon pool by folate
Organism: Muribaculaceae bacterium sp6 (metagenomic species pangenome msp_0199)
15 reactions.
The model file names no subsystems; reactions are grouped by the subsystem or pathway that their identifiers have in BiGG, VMH, KEGG or MetaCyc, so a group may be only a fragment of its pathway.

- NADH + H+ + Dihydrofolate → NAD + Tetrahydrofolate in the cytosol. 5,6,7,8-Tetrahydrofolate:NAD+ oxidoreductase (EC 1.5.1.3), no gene assigned.
- ATP + Formate + Tetrahydrofolate → ADP + Phosphate + 10-Formyltetrahydrofolate in the cytosol. Formate:tetrahydrofolate ligase (ADP-forming) (EC 3.5.4.9, 6.3.4.3), no gene assigned.
- H2O + 5-10-Methenyltetrahydrofolate ⇌ H+ + 10-Formyltetrahydrofolate in the cytosol. 5,10-Methenyltetrahydrofolate 5-hydrolase(decyclizing) (EC 3.5.4.9, 6.3.4.3), no gene assigned.
- 10-Formyltetrahydrofolate + L-Methionyl-tRNA → H+ + Tetrahydrofolate + N-Formylmethionyl-tRNA in the cytosol. 10-Formyltetrahydrofolate:L-methionyl-tRNA N-formyltransferase (EC 2.1.2.9), no gene assigned.
- 2 NADP + Tetrahydrofolate → 2 NADPH + 2 H+ + Folate in the cytosol. dihydrofolate reductase (EC 1.5.1.3), no gene assigned.
- 2 NAD + Tetrahydrofolate ⇌ 2 NADH + 2 H+ + Folate in the cytosol. 5,6,7,8-Tetrahydrofolate:NAD+ oxidoreductase (EC 1.5.1.3), no gene assigned.
- NADPH + H+ + Dihydrofolate → NADP + Tetrahydrofolate in the cytosol. 5,6,7,8-Tetrahydrofolate:NADP+ oxidoreductase (EC 1.5.1.3), no gene assigned.
- NADP + 5-10-Methylenetetrahydrofolate ⇌ NADPH + 5-10-Methenyltetrahydrofolate in the cytosol. 5,10-methylenetetrahydrofolate:NADP+ oxidoreductase (EC 1.5.1.5), no gene assigned.
- H2O + 5-10-Methenyltetrahydrofolate ⇌ H+ + 5-Formyltetrahydrofolate in the cytosol. S-Aminomethyldihydrolipoylprotein:(6S)-tetrahydrofolate (EC 2.1.2.10), no gene assigned.
- ATP + 5-Formyltetrahydrofolate → ADP + Phosphate + 5-10-Methenyltetrahydrofolate in the cytosol. 5-Formyltetrahydrofolate cyclo-ligase (ADP-forming) (EC 6.3.3.2), no gene assigned.
- H2O + 5-10-Methenyltetrahydrofolate + GAR → 2 H+ + Tetrahydrofolate + N-Formyl-GAR in the cytosol. rxn03005 (EC 2.1.2.2), no gene assigned.
- NADPH + H+ + 5-10-Methylenetetrahydrofolate → NADP + 5-Methyltetrahydrofolate in the cytosol. 5-methyltetrahydrofolate:NADP+ oxidoreductase (EC 1.5.1.20, 1.7.99.5), no gene assigned.
- NAD + Dihydrofolate → NADH + H+ + Folate in the cytosol. Dihydrofolate:NAD+ oxidoreductase (EC 1.5.1.3), no gene assigned.
- NADP + Dihydrofolate → NADPH + H+ + Folate in the cytosol. Dihydrofolate:NADP+ oxidoreductase (EC 1.5.1.3), no gene assigned.
- NADH + H+ + 5-10-Methylenetetrahydrofolate → NAD + 5-Methyltetrahydrofolate in the cytosol. 5-methyltetrahydrofolate:NAD+ oxidoreductase (EC 1.5.1.20), no gene assigned.